Pyrimidine biosynthesis in Chromohalobacter salexigens DSM 3043

Genome GCF_000055785.1 (Gammaproteobacteria); 10 of 10 orthologous groups present.

- PyrB, Asparta (COG0540; Hte carbamoyltransferase, catalytic subunit): CSAL_RS00330 (WP_011505373.1, 343 aa)
- PyrC, Dihydroorotase (COG0418; EC 3.5.2.3): CSAL_RS16370 (WP_011508521.1, 351 aa)
  (S)-dihydroorotate + H2O = N-carbamoyl-L-aspartate + H(+)
- AllB, Dihydroorotase (COG0044; EC 3.5.2.3): CSAL_RS05680 (WP_011506417.1, 393 aa)
  (S)-dihydroorotate + H2O = N-carbamoyl-L-aspartate + H(+)
- PyrD, Dihydroorotate dehydrogenase (COG0167; EC 1.3.5.2): CSAL_RS06815 (WP_043558117.1, 335 aa)
  (S)-dihydroorotate + a quinone = orotate + a quinol
- PyrE, Orotate phosphoribosyltransferase (COG0461; EC 2.4.2.10): CSAL_RS16235 (WP_011508494.1, 234 aa)
  orotidine 5'-phosphate + diphosphate = orotate + 5-phospho-alpha-D-ribose 1-diphosphate
- PyrF, Orotidine-5'-phosphate decarboxylase (COG0284; EC 4.1.1.23): CSAL_RS10980 (WP_011507452.1, 236 aa)
  orotidine 5'-phosphate + H(+) = UMP + CO2
- Adk, Adenylate kinase (COG0563; EC 2.7.4.3): CSAL_RS04375 (WP_011506160.1, 218 aa)
  AMP + ATP = 2 ADP
- PyrH, Uridylate kinase (COG0528; EC 2.7.4.22): CSAL_RS02925 (WP_011505873.1, 253 aa)
  UMP + ATP = UDP + ADP
- Ndk, Nucleoside diphosphate kinase (COG0105; EC 2.7.4.6): CSAL_RS14425 (WP_011508142.1, 141 aa)
  (1) a ribonucleoside 5'-diphosphate + ATP = a ribonucleoside 5'-triphosphate + ADP. (2) a 2'-deoxyribonucleoside 5'-diphosphate + ATP = a 2'-deoxyribonucleoside 5'-triphosphate + ADP
- PyrG, CTP synthase (UTP-ammonia lyase) (COG0504; EC 6.3.4.2): CSAL_RS03180 (WP_011505925.1, 548 aa)
  UTP + L-glutamine + ATP + H2O = CTP + L-glutamate + ADP + phosphate + 2 H(+)
